One subsystem of EMBL GEMs Desulfofustis glycolicus DSM 9705, a genome-scale metabolic model of Desulfofustis glycolicus DSM 9705: 4 reactions and 3 genes.
The model file names no subsystems; reactions are grouped by the subsystem or pathway that their identifiers have in BiGG, VMH, KEGG or MetaCyc, so a group may be only a fragment of its pathway.

- DAMP + DATP <-> 2 DADP in the cytosol. Adenylate kinase (d form), encoded by WP_073376506.1.
- CMP + CTP <-> 2 CDP in the cytosol. Adenylate kinase, encoded by WP_073376506.1.
- CTP + DCMP <-> CDP + DCDP in the cytosol. Adenylate kinase, encoded by WP_073376506.1.
- ATP + H+ + Sulfate -> Adenosine 5'-phosphosulfate + Diphosphate in the cytosol. Sulfate adenylyltransferase (EC 2.7.7.4), encoded by WP_073375500.1 or WP_073377140.1.

Subsystem: Nucleotides